Organism: Halostreptopolyspora alba. Proteins placed by automatic annotation (unreviewed entries).

Member: trehalose-phosphatase (EC 3.1.3.12). Genes: otsB (EFW17_14105, A0A3N0E895)
  alpha,alpha-trehalose 6-phosphate + H2O = alpha,alpha-trehalose + phosphate [RHEA:23420]
Other members. Genes: treZ (EFW17_02920, A0A3N0EG53)

Pathway: trehalose biosynthesis (glycan biosynthesis) in Halostreptopolyspora alba.
